Complex: Predicted complex NUC1-TRZ1-YMR099C
Organism: Saccharomyces cerevisiae S288C
Complex Portal accession: CPX-27410

Components:
NUC1 (Mitochondrial nuclease, UniProt P08466)
TRZ1 (Ribonuclease Z, UniProt P36159)
YMR099C (Glucose-6-phosphate 1-epimerase, UniProt Q03161)

Evidence: machine learning method evidence used in automatic assertion (ECO:0008004)